MapMan bin: Protein homeostasis > ubiquitin-proteasome system > membrane-associated protein degradation > CDC48-NPL4-UFD1 chaperone complex > component UFD1
Species: Ananas comosus
Database: MapMan bin assignment (PLAZA 5.0)
Identifier: 19.2.4.1.2
Parent bin: Protein homeostasis > ubiquitin-proteasome system > membrane-associated protein degradation > CDC48-NPL4-UFD1 chaperone complex

Genes assigned to this bin (2):
- Aco015531
- Aco022253
